Organism: Flagellimonas hadalis. Proteins placed by automatic annotation (unreviewed entries).

Sub-pathway: glycine from L-serine
Step 1 of 1: glycine hydroxymethyltransferase (EC 2.1.2.1). Genes: glyA (FOT42_002750, A0A5N5IYY3)
  (6R)-5,10-methylene-5,6,7,8-tetrahydrofolate + glycine + H2O = (6S)-5,6,7,8-tetrahydrofolate + L-serine [RHEA:15481]

Pathway: glycine biosynthesis (amino-acid biosynthesis) in Flagellimonas hadalis.
